Trehalose biosynthesis in Stieleria maiorica

Class: Glycan biosynthesis. Proteins placed by automatic annotation (unreviewed entries).

Other members. Genes: treZ (Mal15_45670, A0A5B9MKH9)
